Organism: Cnemophilus loriae. Proteins placed by automatic annotation (unreviewed entries).

Member: 3-hydroxyacyl-[acyl-carrier-protein] dehydratase (EC 4.2.1.59); 3-oxoacyl-[acyl-carrier-protein] reductase (EC 1.1.1.100); beta-ketoacyl-[acyl-carrier-protein] synthase I (EC 2.3.1.41); [acyl-carrier-protein] S-malonyltransferase (EC 2.3.1.39); enoyl-[acyl-carrier-protein] reductase (NADPH, Re-specific) (EC 1.3.1.39); enoyl-[acyl-carrier-protein] reductase (EC 1.3.1.104); oleoyl-[acyl-carrier-protein] hydrolase (EC 3.1.2.14); [acyl-carrier-protein] S-acetyltransferase (EC 2.3.1.38). Genes: Fasn (CNELOR_R15176, A0A7K8A9I3)
  a (3R)-hydroxyacyl-[ACP] = a (2E)-enoyl-[ACP] + H2O [RHEA:13097]
  (3R)-hydroxydecanoyl-[ACP] = (2E)-decenoyl-[ACP] + H2O [RHEA:41860]
  a (3R)-hydroxyacyl-[ACP] + NADP(+) = a 3-oxoacyl-[ACP] + NADPH + H(+) [RHEA:17397]
  a fatty acyl-[ACP] + malonyl-[ACP] + H(+) = a 3-oxoacyl-[ACP] + holo-[ACP] + CO2 [RHEA:22836]
  holo-[ACP] + malonyl-CoA = malonyl-[ACP] + CoA [RHEA:41792]
  hexanoyl-[ACP] + malonyl-[ACP] + H(+) = 3-oxooctanoyl-[ACP] + holo-[ACP] + CO2 [RHEA:41836]
  decanoyl-[ACP] + malonyl-[ACP] + H(+) = 3-oxododecanoyl-[ACP] + holo-[ACP] + CO2 [RHEA:41868]
  dodecanoyl-[ACP] + malonyl-[ACP] + H(+) = 3-oxotetradecanoyl-[ACP] + holo-[ACP] + CO2 [RHEA:41884]
  tetradecanoyl-[ACP] + malonyl-[ACP] + H(+) = 3-oxohexadecanoyl-[ACP] + holo-[ACP] + CO2 [RHEA:41900]
  octanoyl-[ACP] + malonyl-[ACP] + H(+) = 3-oxodecanoyl-[ACP] + holo-[ACP] + CO2 [RHEA:41852]
  butanoyl-[ACP] + malonyl-[ACP] + H(+) = 3-oxohexanoyl-[ACP] + holo-[ACP] + CO2 [RHEA:41820]
  a 2,3-saturated acyl-[ACP] + NADP(+) = a (2E)-enoyl-[ACP] + NADPH + H(+) [RHEA:22564]
  (3R)-hydroxyhexadecanoyl-[ACP] = (2E)-hexadecenoyl-[ACP] + H2O [RHEA:41908]
  3-oxohexanoyl-[ACP] + NADPH + H(+) = (3R)-hydroxyhexanoyl-[ACP] + NADP(+) [RHEA:41824]
  hexadecanoyl-[ACP] + malonyl-[ACP] + H(+) = 3-oxooctadecanoyl-[ACP] + holo-[ACP] + CO2 [RHEA:41916]
  (3R)-hydroxyoctanoyl-[ACP] = (2E)-octenoyl-[ACP] + H2O [RHEA:41844]
  (3R)-hydroxybutanoyl-[ACP] = (2E)-butenoyl-[ACP] + H2O [RHEA:41808]
  3-oxohexadecanoyl-[ACP] + NADPH + H(+) = (3R)-hydroxyhexadecanoyl-[ACP] + NADP(+) [RHEA:41904]
  (3R)-hydroxydodecanoyl-[ACP] = (2E)-dodecenoyl-[ACP] + H2O [RHEA:41876]
  (3R)-hydroxyhexanoyl-[ACP] = (2E)-hexenoyl-[ACP] + H2O [RHEA:41828]
  3-oxodecanoyl-[ACP] + NADPH + H(+) = (3R)-hydroxydecanoyl-[ACP] + NADP(+) [RHEA:41856]
  3-oxooctanoyl-[ACP] + NADPH + H(+) = (3R)-hydroxyoctanoyl-[ACP] + NADP(+) [RHEA:41840]
  (3R)-hydroxytetradecanoyl-[ACP] = (2E)-tetradecenoyl-[ACP] + H2O [RHEA:41892]
  3-oxobutanoyl-[ACP] + NADPH + H(+) = (3R)-hydroxybutanoyl-[ACP] + NADP(+) [RHEA:41804]
  (2E)-butenoyl-[ACP] + NADPH + H(+) = butanoyl-[ACP] + NADP(+) [RHEA:41812]
  tetradecanoyl-[ACP] + H2O = tetradecanoate + holo-[ACP] + H(+) [RHEA:30123]
  holo-[ACP] + acetyl-CoA = acetyl-[ACP] + CoA [RHEA:41788]
  hexadecanoyl-[ACP] + H2O = hexadecanoate + holo-[ACP] + H(+) [RHEA:41932]
  3-oxooctadecanoyl-[ACP] + NADPH + H(+) = (3R)-hydroxyoctadecanoyl-[ACP] + NADP(+) [RHEA:41920]
  (2E)-hexenoyl-[ACP] + NADPH + H(+) = hexanoyl-[ACP] + NADP(+) [RHEA:41832]
  (2E)-hexadecenoyl-[ACP] + NADPH + H(+) = hexadecanoyl-[ACP] + NADP(+) [RHEA:41912]
  (2E)-octadecenoyl-[ACP] + NADPH + H(+) = octadecanoyl-[ACP] + NADP(+) [RHEA:41928]
  (2E)-decenoyl-[ACP] + NADPH + H(+) = decanoyl-[ACP] + NADP(+) [RHEA:41864]
  (2E)-dodecenoyl-[ACP] + NADPH + H(+) = dodecanoyl-[ACP] + NADP(+) [RHEA:41880]
  (2E)-tetradecenoyl-[ACP] + NADPH + H(+) = tetradecanoyl-[ACP] + NADP(+) [RHEA:41896]
  acetyl-[ACP] + malonyl-[ACP] + H(+) = 3-oxobutanoyl-[ACP] + holo-[ACP] + CO2 [RHEA:41800]
  3-oxotetradecanoyl-[ACP] + NADPH + H(+) = (3R)-hydroxytetradecanoyl-[ACP] + NADP(+) [RHEA:41888]
  3-oxododecanoyl-[ACP] + NADPH + H(+) = (3R)-hydroxydodecanoyl-[ACP] + NADP(+) [RHEA:41872]
  (2E)-octenoyl-[ACP] + NADPH + H(+) = octanoyl-[ACP] + NADP(+) [RHEA:41848]
  (3R)-hydroxyoctadecanoyl-[ACP] = (2E)-octadecenoyl-[ACP] + H2O [RHEA:41924]
Member: [acyl-carrier-protein] S-malonyltransferase (EC 2.3.1.39). Genes: Mcat (CNELOR_R08030, A0A7K8AVU2)
  holo-[ACP] + malonyl-CoA = malonyl-[ACP] + CoA [RHEA:41792]
Member: very-long-chain (3R)-3-hydroxyacyl-CoA dehydratase (EC 4.2.1.134). Genes: Hacd3 (CNELOR_R00289, A0A7K8AL91), Hacd2 (CNELOR_R12594, A0A7K8ALZ1), Hacd1 (CNELOR_R09807, A0A7K8AWZ7), Hacd4 (CNELOR_R11188, A0A7K8B4E8)
  a very-long-chain (3R)-3-hydroxyacyl-CoA = a very-long-chain (2E)-enoyl-CoA + H2O [RHEA:45812]
  (3R)-hydroxyhexadecanoyl-CoA = (2E)-hexadecenoyl-CoA + H2O [RHEA:39159]

Pathway: fatty acid biosynthesis (lipid metabolism) in Cnemophilus loriae.
